A KEGG organism pathway
Organism: Bacillus infantis (Prokaryotes > Bacteria > Bacilli > Bacillus)
The steps and any description are KEGG's general ones. This genome's genes are matched to them by orthology.

Reactions
- L-Aspartate => 4-Phospho-L-aspartate. ATP + L-Aspartate <=> ADP + 4-Phospho-L-aspartate (R00480, EC 2.7.2.4). Catalysed by aspartate kinase: N288_02845, N288_19375, N288_10025.
- Sulfate => Adenylyl sulfate. ATP + Sulfate <=> Diphosphate + Adenylyl sulfate (R00529, EC 2.7.7.4). Catalysed by sulfate adenylyltransferase: sat (N288_11310), sat (N288_13280).
- Pyruvate + L-Aspartate 4-semialdehyde => (2S,4S)-4-Hydroxy-2,3,4,5-tetrahydrodipicolinate. L-Aspartate 4-semialdehyde + Pyruvate <=> (2S,4S)-4-Hydroxy-2,3,4,5-tetrahydrodipicolinate + H2O (R10147, EC 4.3.3.7). Catalysed by 4-hydroxy-tetrahydrodipicolinate synthase: N288_10030.
- (2S,4S)-4-Hydroxy-2,3,4,5-tetrahydrodipicolinate => 2,3,4,5-Tetrahydrodipicolinate. 2,3,4,5-Tetrahydrodipicolinate + NAD+ + H2O <=> (2S,4S)-4-Hydroxy-2,3,4,5-tetrahydrodipicolinate + NADH + H+ (R04198, EC 1.17.1.8). Catalysed by 4-hydroxy-tetrahydrodipicolinate reductase: N288_16930.
- (2S,4S)-4-Hydroxy-2,3,4,5-tetrahydrodipicolinate => 2,3,4,5-Tetrahydrodipicolinate. 2,3,4,5-Tetrahydrodipicolinate + NADP+ + H2O <=> (2S,4S)-4-Hydroxy-2,3,4,5-tetrahydrodipicolinate + NADPH + H+ (R04199, EC 1.17.1.8). Catalysed by 4-hydroxy-tetrahydrodipicolinate reductase: N288_16930.

Other genes on the map
- N288_10020: aspartate-semialdehyde dehydrogenase [K00133; EC 1.2.1.11]

Name of this pathway: Monobactam biosynthesis - Bacillus infantis
KEGG pathway bif00261
Class: Metabolism > Biosynthesis of other secondary metabolites
